Organism: Physcomitrium patens
Source: MapMan bin assignment (MapMan 3, cosmoss V1.6)

Genes assigned to this bin (6):
Pp1s337_3V6.1, Pp1s198_49V6.1, Pp1s109_251V6.1, Pp1s201_29V6.1, Pp1s67_203V6.1, Pp1s356_21V6.1

MapMan bin: RNA > regulation of transcription > PHOR1
Identifier: 27.3.64
Parent bin: RNA > regulation of transcription
